L-methionine biosynthesis via de novo pathway in Methanocalculus chunghsingensis

Class: Amino-acid biosynthesis. Proteins placed by automatic annotation (unreviewed entries).

Sub-pathway: L-homoserine from L-aspartate
Step 1 of 3: aspartate kinase (EC 2.7.2.4). Genes: RJ53_05810 (A0A8J8B6V1)
  L-aspartate + ATP = 4-phospho-L-aspartate + ADP [RHEA:23776]

Sub-pathway: O-acetyl-L-homoserine from L-homoserine
Step 1 of 1: homoserine O-acetyltransferase (EC 2.3.1.31). Genes: metXA (RJ53_04380, A0A8J8B400)
  L-homoserine + acetyl-CoA = O-acetyl-L-homoserine + CoA [RHEA:13701]

Not placed at a step:
Other members. Genes: RJ53_06975 (A0A8J8B509)
